Organism: Veillonella rodentium. Proteins placed by automatic annotation (unreviewed entries).

Sub-pathway: 2-amino-4-hydroxy-6-hydroxymethyl-7,8-dihydropteridine diphosphate from 7,8-dihydroneopterin triphosphate
Step 3 of 4: dihydroneopterin aldolase (EC 4.1.2.25). Genes: folB (SAMEA44547418_00514, A0A239YL55)
  7,8-dihydroneopterin = 6-hydroxymethyl-7,8-dihydropterin + glycolaldehyde [RHEA:10540]
Step 4 of 4: 2-amino-4-hydroxy-6-hydroxymethyldihydropteridine diphosphokinase (EC 2.7.6.3). Genes: sulD (SAMEA44547418_00515, A0A239YNN1)
  6-hydroxymethyl-7,8-dihydropterin + ATP = (7,8-dihydropterin-6-yl)methyl diphosphate + AMP + H(+) [RHEA:11412]

Sub-pathway: 7,8-dihydrofolate from 2-amino-4-hydroxy-6-hydroxymethyl-7,8-dihydropteridine diphosphate and 4-aminobenzoate
Step 1 of 2: dihydropteroate synthase (EC 2.5.1.15). Genes: folP (SAMEA44547418_00513, A0A239YL46)
  (7,8-dihydropterin-6-yl)methyl diphosphate + 4-aminobenzoate = 7,8-dihydropteroate + diphosphate [RHEA:19949]

Sub-pathway: 5,6,7,8-tetrahydrofolate from 7,8-dihydrofolate
Step 1 of 1: dihydrofolate reductase (EC 1.5.1.3). Genes: dfrA (SAMEA44547418_01476, A0A239ZLY5)
  (6S)-5,6,7,8-tetrahydrofolate + NADP(+) = 7,8-dihydrofolate + NADPH + H(+) [RHEA:15009]

Pathway: tetrahydrofolate biosynthesis (cofactor biosynthesis) in Veillonella rodentium.
